Pathway: Pentose and glucuronate interconversions - Peribacillus muralis
KEGG pathway bmur00040
Organism: Peribacillus muralis (Prokaryotes > Bacteria > Bacilli > Peribacillus)
Projected from a reference pathway through KEGG orthologs, so not all of it need apply to this organism.
Class: Metabolism > Carbohydrate metabolism

## Galacturonate degradation, bacteria, galacturonate => pyruvate + glyceraldehyde-3P (module M00631, complete in this genome)
1) D-Galacturonate <=> D-Tagaturonate (R01983, EC 5.3.1.12). Catalysed by glucuronate isomerase: ABE28_003910.
2) D-Tagaturonate => D-Altronate. D-Altronate + NAD+ <=> D-Tagaturonate + NADH + H+ (R02555, EC 1.1.1.58). Catalysed by tagaturonate reductase: ABE28_012465.
3) D-Altronate => 2-Dehydro-3-deoxy-D-gluconate. D-Altronate <=> 2-Dehydro-3-deoxy-D-gluconate + H2O (R01540, EC 4.2.1.7). Catalysed by altronate hydrolase: ABE28_012475; altronate dehydratase small subunit: ABE28_018925, ABE28_011555; altronate dehydratase large subunit: ABE28_018920, ABE28_018930, ABE28_011550.
4) 2-Dehydro-3-deoxy-D-gluconate <=> 2-Dehydro-3-deoxy-6-phospho-D-gluconate. ATP + 2-Dehydro-3-deoxy-D-gluconate <=> ADP + 2-Dehydro-3-deoxy-6-phospho-D-gluconate (R01541, EC 2.7.1.45). Catalysed by 2-dehydro-3-deoxygluconokinase: ABE28_010890, ABE28_012520.
5) 2-Dehydro-3-deoxy-6-phospho-D-gluconate <=> Pyruvate + D-Glyceraldehyde 3-phosphate. 2-Dehydro-3-deoxy-6-phospho-D-gluconate <=> D-Glyceraldehyde 3-phosphate + Pyruvate (R05605, EC 4.1.2.14). Catalysed by 2-dehydro-3-deoxyphosphogluconate aldolase / (4S)-4-hydroxy-2-oxoglutarate aldolase: ABE28_012505.

## Further reactions
  UDP-glucose <=> UDP-glucuronate. UDP-glucose + H2O + 2 NAD+ <=> UDP-glucuronate + 2 NADH + 2 H+ (R00286, EC 1.1.1.22). Catalysed by UDPglucose 6-dehydrogenase: ABE28_016035.
  beta-D-Glucuronoside => D-Glucuronate. H2O + beta-D-Glucuronoside <=> D-Glucuronate + Alcohol (R01478, EC 3.2.1.31). Catalysed by beta-glucuronidase: ABE28_003915.
  D-Xylulose <=> D-Xylulose 5-phosphate. ATP + D-Xylulose <=> ADP + D-Xylulose 5-phosphate (R01639, EC 2.7.1.17). Catalysed by xylulokinase: ABE28_011115.
  D-Glucose 1-phosphate => UDP-glucose. UTP + D-Glucose 1-phosphate <=> Diphosphate + UDP-glucose (R00289, EC 2.7.7.9). Catalysed by UTP--glucose-1-phosphate uridylyltransferase: ABE28_015880, ABE28_020210.
  D-Glucuronate <=> D-Fructuronate (R01482, EC 5.3.1.12). Catalysed by glucuronate isomerase: ABE28_003910.
  D-Mannonate <=> 2-Dehydro-3-deoxy-D-gluconate. D-Mannonate <=> 2-Dehydro-3-deoxy-D-gluconate + H2O (R05606, EC 4.2.1.8). Catalysed by mannonate dehydratase: ABE28_012500.
  2-Dehydro-3-deoxy-D-xylonate <=> Pyruvate. 2-Dehydro-3-deoxy-D-xylonate <=> Pyruvate + Glycolaldehyde (R01782, EC 4.1.2.28). Catalysed by 2-dehydro-3-deoxy-D-pentonate aldolase: ABE28_018945.
  2-Dehydro-3-deoxy-D-xylonate => 2,5-Dioxopentanoate. 2-Dehydro-3-deoxy-D-xylonate <=> 2,5-Dioxopentanoate + H2O (R09186, EC 4.2.1.141). Catalysed by 2-dehydro-3-deoxy-D-arabinonate dehydratase: ABE28_011530.
  2,5-Dioxopentanoate => 2-Oxoglutarate. 2,5-Dioxopentanoate + NAD+ + H2O <=> 2-Oxoglutarate + NADH + H+ (R11768, EC 1.2.1.-). Catalysed by alpha-ketoglutaric semialdehyde dehydrogenase: ABE28_018950, ABE28_011525.
  D-Ribulose 5-phosphate <=> D-Xylulose 5-phosphate (R01529, EC 5.1.3.1). Catalysed by ribulose-phosphate 3-epimerase: ABE28_013515, ABE28_007730.

## Modules complete in this genome
  Galacturonate degradation, bacteria, galacturonate => pyruvate + glyceraldehyde-3P (M00631)
